Organism: Natronorubrum bangense JCM 10635. Proteins placed by automatic annotation (unreviewed entries).

Sub-pathway: biotin from 7,8-diaminononanoate
Step 1 of 2: dethiobiotin synthase (EC 6.3.3.3). Genes: bioD (C494_07220, L9WN64)
  (7R,8S)-7,8-diammoniononanoate + CO2 + ATP = (4R,5S)-dethiobiotin + ADP + phosphate + 3 H(+) [RHEA:15805]
Step 2 of 2: biotin synthase (EC 2.8.1.6). Genes: bioB (C494_07205, L9WJW1)
  (4R,5S)-dethiobiotin + (sulfur carrier)-SH + 2 reduced [2Fe-2S]-[ferredoxin] + 2 S-adenosyl-L-methionine = (sulfur carrier)-H + biotin + 2 5'-deoxyadenosine + 2 L-methionine + 2 oxidized [2Fe-2S]-[ferredoxin] [RHEA:22060]

Pathway: biotin biosynthesis (cofactor biosynthesis) in Natronorubrum bangense JCM 10635.
